Organism: Polymorphobacter megasporae PAMC 29362, genome GCF_018982885.2 (Alphaproteobacteria); 8 of 12 orthologous groups of one pathway present.

- MetL1, Aspartate kinase (COG0527; EC 2.7.2.4): KTC28_RS07560 (WP_216708337.1, 405 aa)
- Asd, Aspartate-semialdehyde dehydrogenase (COG0136; EC 1.2.1.11): KTC28_RS00590 (WP_216708947.1, 342 aa)
- DapA, 4-hydroxy-tetrahydrodipicolinate synthase (COG0329; EC 4.3.3.7): KTC28_RS14295 (WP_216707810.1, 290 aa)
- DapB, 4-hydroxy-tetrahydrodipicolinate reductase (COG0289; EC 1.17.1.8): KTC28_RS08270 (WP_216708462.1, 257 aa)
- DapD, Tetrahydrodipicolinate N-succinyltransferase (COG2171; EC 2.3.1.117): KTC28_RS02845 (WP_216709637.1, 282 aa)
- DapF, Diaminopimelate epimerase (COG0253; EC 5.1.1.7): KTC28_RS18080 (WP_216709108.1, 263 aa)
- LysA, Diaminopimelate decarboxylase (COG0019; EC 4.1.1.20): KTC28_RS02875 (WP_216709642.1, 422 aa), KTC28_RS14140 (WP_216707780.1, 402 aa)
- LysX, LysW-2-aminoadipate ligase (COG0189; EC 6.3.2.43): KTC28_RS07210 (WP_216708280.1, 316 aa), KTC28_RS10090 (WP_216708785.1, 307 aa)
Not found in this genome: AbgB (COG1473), ARO8 (COG1167), Lys2b (COG3320), Saccharopine reductase (COG1748)

Pathway or system: Lysine biosynthesis.
